Pathway: Cysteine and methionine metabolism - Xenorhabdus taiwanensis
KEGG pathway xta00270
Organism: Xenorhabdus taiwanensis (Prokaryotes > Bacteria > Enterobacteria > Xenorhabdus)
Genes are placed on KEGG's reference pathway by orthology. The organism may not use every step.
Only part of this genome's gene assignments is listed here.
Class: Metabolism > Amino acid metabolism

Methionine biosynthesis, aspartate => homoserine => methionine (module M00017, partly present):
1. L-Aspartate => 4-Phospho-L-aspartate. ATP + L-Aspartate <=> ADP + 4-Phospho-L-aspartate (R00480, EC 2.7.2.4). Catalysed by bifunctional aspartokinase / homoserine dehydrogenase 1: thrA (TCT1_06020).
2. 4-Phospho-L-aspartate => L-Aspartate 4-semialdehyde. L-Aspartate 4-semialdehyde + Orthophosphate + NADP+ <=> 4-Phospho-L-aspartate + NADPH + H+ (R02291, EC 1.2.1.11). Catalysed by aspartate-semialdehyde dehydrogenase: asd_1 (TCT1_00060).
3. L-Aspartate 4-semialdehyde <=> L-Homoserine. L-Homoserine + NAD+ <=> L-Aspartate 4-semialdehyde + NADH + H+ (R01773, EC 1.1.1.3). Catalysed by bifunctional aspartokinase / homoserine dehydrogenase 1: thrA. Alternatively: L-Homoserine + NADP+ <=> L-Aspartate 4-semialdehyde + NADPH + H+ (R01775, EC 1.1.1.3). Catalysed by bifunctional aspartokinase / homoserine dehydrogenase 1: thrA.
4. L-Homoserine <=> O-Succinyl-L-homoserine. Reaction R01777.
5. O-Succinyl-L-homoserine => L-Cystathionine. O-Succinyl-L-homoserine + L-Cysteine <=> L-Cystathionine + Succinate (R03260, EC 2.5.1.48). Catalysed by cystathionine gamma-synthase: metB (TCT1_34940).
6. From the product of step 3: L-Homoserine => O-Phospho-L-homoserine. Reaction R01771.
7. O-Phospho-L-homoserine => L-Cystathionine. Reaction R13363.
8. L-Cystathionine => L-Homocysteine. L-Cystathionine + H2O <=> L-Homocysteine + Ammonia + Pyruvate (R01286, EC 4.4.1.13). Catalysed by cysteine-S-conjugate beta-lyase: metC (TCT1_06190).
9. L-Homocysteine => L-Methionine. 5-Methyltetrahydropteroyltri-L-glutamate + L-Homocysteine <=> Tetrahydropteroyltri-L-glutamate + L-Methionine (R04405, EC 2.1.1.14). Catalysed by 5-methyltetrahydropteroyltriglutamate--homocysteine methyltransferase: metE (TCT1_29820).

Further reactions:
  L-Methionine => S-Adenosyl-L-methionine. Orthophosphate + Diphosphate + S-Adenosyl-L-methionine <=> ATP + L-Methionine + H2O (R00177, EC 2.5.1.6). Catalysed by S-adenosylmethionine synthetase: metK (TCT1_28920).
  S-Adenosyl-L-methionine => S-Adenosylmethioninamine. S-Adenosyl-L-methionine + H+ <=> S-Adenosylmethioninamine + CO2 (R00178, EC 4.1.1.50). Catalysed by S-adenosylmethionine decarboxylase: speD (TCT1_29260).
  5'-Methylthioadenosine => 5-Methylthio-D-ribose. 5'-Methylthioadenosine + H2O <=> Adenine + 5-Methylthio-D-ribose (R01401, EC 3.2.2.9). Catalysed by adenosylhomocysteine nucleosidase: mtnN (TCT1_29050).
  S-Adenosyl-L-homocysteine => S-Ribosyl-L-homocysteine. S-Adenosyl-L-homocysteine + H2O <=> S-Ribosyl-L-homocysteine + Adenine (R00194, EC 3.2.2.9). Catalysed by adenosylhomocysteine nucleosidase: mtnN.
  L-Cystathionine <=> L-Cysteine. L-Cystathionine + H2O <=> L-Cysteine + Ammonia + 2-Oxobutanoate (R01001, EC 4.4.1.1). Catalysed by cystathionine gamma-lyase: TCT1_28800.
  L-Serine <=> O-Acetyl-L-serine. L-Serine + Acetyl-CoA <=> O-Acetyl-L-serine + CoA (R00586, EC 2.3.1.30). Catalysed by serine O-acetyltransferase: cysE_1 (TCT1_35470).
  O-Acetyl-L-homoserine => L-Homocysteine. O-Acetyl-L-homoserine + Thiosulfate + Thioredoxin + H+ <=> L-Homocysteine + Sulfite + Thioredoxin disulfide + Acetate (R02026). Catalysed by cystathionine gamma-synthase: metB.
  O-Acetyl-L-homoserine => L-Cystathionine. O-Acetyl-L-homoserine + L-Cysteine <=> L-Cystathionine + Acetate (R03217, EC 2.5.1.48). Catalysed by cystathionine gamma-synthase: metB.
  O-Succinyl-L-homoserine => 2-Oxobutanoate. O-Succinyl-L-homoserine + H2O <=> 2-Oxobutanoate + Succinate + Ammonia (R00999, EC 2.5.1.48). Catalysed by cystathionine gamma-synthase: metB.
  (S)-2-Aminobutanoate => gamma-L-Glutamyl-L-2-aminobutyrate. ATP + L-Glutamate + (S)-2-Aminobutanoate <=> ADP + Orthophosphate + gamma-L-Glutamyl-L-2-aminobutyrate (R10993, EC 6.3.2.2). Catalysed by glutamate---cysteine ligase: gshA (TCT1_10590).
  O-Succinyl-L-homoserine => L-Homocysteine. O-Succinyl-L-homoserine + Hydrogen sulfide <=> L-Homocysteine + Succinate (R01288, EC 2.5.1.48). Catalysed by cystathionine gamma-synthase: metB.
  L-Cysteine <=> Pyruvate. L-Cysteine + H2O <=> Hydrogen sulfide + Pyruvate + Ammonia (R00782, EC 4.4.1.1, 4.4.1.13). Catalysed by cystathionine gamma-lyase: TCT1_28800; cysteine-S-conjugate beta-lyase: metC.
  3-Sulfino-L-alanine => 3-Sulfinylpyruvate. 3-Sulfino-L-alanine + 2-Oxoglutarate <=> 3-Sulfinylpyruvate + L-Glutamate (R02619, EC 2.6.1.1). Catalysed by aspartate aminotransferase: TCT1_13100.
  L-Cysteine <=> Mercaptopyruvate. L-Cysteine + 2-Oxoglutarate <=> Mercaptopyruvate + Glutamate (R00896, EC 2.6.1.1). Catalysed by aspartate aminotransferase: TCT1_13100.
  L-Cysteate <=> 3-Sulfopyruvate. L-Cysteate + 2-Oxoglutarate <=> 3-Sulfopyruvate + L-Glutamate (R02433, EC 2.6.1.1). Catalysed by aspartate aminotransferase: TCT1_13100.
  L-Cystine => Thiocysteine. L-Cystine + H2O <=> Pyruvate + Ammonia + Thiocysteine (R02408, EC 4.4.1.1, 4.4.1.13). Catalysed by cystathionine gamma-lyase: TCT1_28800; cysteine-S-conjugate beta-lyase: metC.
  O-Acetyl-L-serine => S-Sulfo-L-cysteine. O-Acetyl-L-serine + Thiosulfate <=> S-Sulfo-L-cysteine + Acetate (R03132, EC 2.5.1.144). Catalysed by S-sulfo-L-cysteine synthase (O-acetyl-L-serine-dependent): cysM (TCT1_22920).
  (2R)-3-Sulfolactate <=> 3-Sulfopyruvate. (2R)-3-Sulfolactate + NAD+ <=> 3-Sulfopyruvate + NADH + H+ (R07136, EC 1.1.1.37). Catalysed by malate dehydrogenase: mdh (TCT1_33320).

Modules complete in this genome:
  Cysteine biosynthesis, serine => cysteine (M00021)
